MapMan bin: Carbohydrate metabolism > nucleotide sugar biosynthesis > UDP-D-galacturonic acid biosynthesis > salvage biosynthesis
Species: Manihot esculenta
Database: MapMan bin assignment (MapMan store resource 540)
Identifier: 3.13.4.2
Parent bin: Carbohydrate metabolism > nucleotide sugar biosynthesis > UDP-D-galacturonic acid biosynthesis
Child terms with annotated genes: Carbohydrate metabolism > nucleotide sugar biosynthesis > UDP-D-galacturonic acid biosynthesis > salvage biosynthesis > galacturonokinase (1)

Carbohydrate metabolism > nucleotide sugar biosynthesis > UDP-D-galacturonic acid biosynthesis > salvage biosynthesis > galacturonokinase (1):
- LOC110602287 (galacturonokinase)
